Streptococcus dysgalactiae FDAARGOS_654

Carbohydrate-active enzymes of this genome, by CAZy family (locus or protein name [GenBank protein]).
Taxonomy ID: 1334
Lineage: cellular organisms; Bacteria; Bacillati; Bacillota; Bacilli; Lactobacillales; Streptococcaceae; Streptococcus; group; Streptococcus dysgalactiae
Glycoside Hydrolases (GH) in 35 proteins; GlycosylTransferases (GT) in 18 proteins; Polysaccharide Lyases (PL) in 3 proteins; Carbohydrate Esterases (CE) in 2 proteins; Carbohydrate-Binding Modules (CBM) in 7 proteins

GH1
  FOB62_00490 (LacG) [QET81886.1]
  FOB62_08205 [QET83237.1]
  FOB62_09555 [QET83492.1]
  FOB62_02060 [QET82173.1]
GH2
  FOB62_08255 [QET83247.1]
  FOB62_09115 (UidA) [QET83413.1]
GH3
  FOB62_09150 [QET83420.1]
GH13
  FOB62_05805 (TreC) [QET82807.1]
  FOB62_03410 [QET82412.1]
  FOB62_07075 [QET83040.1]
  FOB62_02235 [QET82205.1]
  FOB62_03415 (fragment) [QET82413.1]
  FOB62_04040 [QET82520.1]
GH23
  FOB62_00205 [QET81832.1]
GH25
  FOB62_01740 [QET82114.1]
GH32
  FOB62_07210 [QET83067.1]
GH35
  FOB62_01405 [QET82054.1]
GH38
  FOB62_08185 [QET83233.1]
GH73
  FOB62_00725 [QET81925.1]
  FOB62_00730 [QET81926.1]
  FOB62_07410 [QET83106.1]
GH77
  FOB62_09690 (MalQ) [QET83515.1]
GH84
  FOB62_08200 [QET83236.1]
GH88
  FOB62_01585 [QET82086.1]
GH92
  FOB62_08215 [QET83239.1]
GH125
  FOB62_08190 [QET83234.1]
GH170
  FOB62_09560 [QET83493.1]
GHnc
  FOB62_06185 [QET82876.1]
  FOB62_01915 [QET82147.1]
  FOB62_05410 [QET82733.1]
  FOB62_07245 [QET83074.1]
  FOB62_00090 [QET81811.1]
GT2
  FOB62_01025 [QET81983.1]
  FOB62_01050 [QET81988.1]
  FOB62_01010 [QET81980.1]
  FOB62_01680 [QET83774.1]
  FOB62_02265 [QET82210.1]
GT4
  FOB62_02225 [QET82203.1]
  FOB62_01055 [QET81989.1]
  FOB62_02230 [QET82204.1]
GT5
  FOB62_01205 (GlgA) [QET82017.1]
GT28
  FOB62_08595 [QET83311.1]
GT35
  FOB62_09695 [QET83516.1]
GT51
  FOB62_04585 [QET82615.1]
  FOB62_06270 [QET82891.1]
  FOB62_07895 [QET83194.1]
GT119
  FOB62_01705 [QET82107.1]
  FOB62_01325 [QET82040.1]
GTnc
  FOB62_01030 [QET81984.1]
  FOB62_01015 [QET81981.1]
PL12
  FOB62_01605 [QET82090.1]
PLnc
  FOB62_06150 [QET82869.1]
CE4
  FOB62_09045 [QET83399.1]
CE9
  FOB62_07725 (NagA) [QET83163.1]
CBM41+CBM41+CBM48+GH13
  FOB62_04035 [QET82519.1]
CBM41+CBM48+GH13
  FOB62_01225 (PulA) [QET82021.1]
CBM48+GH13
  FOB62_01220 (GlgB) [QET82020.1]
CBM50
  FOB62_02510 [QET82244.1]
CBM70+PL8
  FOB62_01555 [QET82080.1]